EMBL GEMs Mahella australiensis 50 1 BON: Methionine Metabolism
Organism: Mahella australiensis 50 1 BON
15 reactions and 8 genes.
The model file names no subsystems; reactions are grouped by the subsystem or pathway that their identifiers have in BiGG, VMH, KEGG or MetaCyc, so a group may be only a fragment of its pathway.

1. Homoserine O trans acetylase, EC 2.3.1.31
   Acetyl-CoA + L-Homoserine <=> CoA + O Acetyl L homoserine  (cytosol)
   Genes: WP_013781008.1 or WP_013781009.1

2. O acetylhomoserine  thiol  lyase, EC 2.5.1.49
   Hydrogen sulfide + O Acetyl L homoserine => Acetate + H+ + L-Homocysteine  (cytosol)
   Genes: WP_013781008.1

3. Adenosylhomocysteinase, EC 3.3.1.1
   S-Adenosyl-L-homocysteine + H2O <=> Adenosine + L-Homocysteine  (cytosol)
   Genes: WP_013779976.1

4. Methionine synthase, EC 2.1.1.13
   5-Methyltetrahydrofolate + L-Homocysteine => H+ + L-Methionine + 5,6,7,8-Tetrahydrofolate  (cytosol)
   Genes: WP_013780287.1 or WP_013780713.1

5. Methionine adenosyltransferase, EC 2.5.1.6
   ATP + H2O + L-Methionine => S-Adenosyl-L-methionine + Phosphate + Diphosphate  (cytosol)
   Genes: WP_013781437.1

6. Cytosine 5 methyltransferase, EC 2.1.1.37
   S-Adenosyl-L-methionine + Cytosine <=> S-Adenosyl-L-homocysteine + H+ + 5-Methylcytosine  (cytosol)

7. Methionine g lyase, EC 4.4.1.11
   H2O + L-Methionine => 2-Oxobutanoate + Ammonium + Methanethiol  (cytosol)
   Genes: WP_013781010.1

8. Methionine oxidation (spontaneous)
   Hydrogen peroxide + L-Methionine => H2O + L-Methionine Sulfoxide  (cytosol)
   Genes: none (spontaneous)

9. L-methionine-S-oxide reductase, EC 1.8.4.14
   L-Methionine Sulfoxide + Reduced thioredoxin => H2O + L-Methionine + Oxidized thioredoxin  (cytosol)
   Genes: WP_041644175.1

10. Methionine oxidation 2 (spontaneous)
   Hydrogen peroxide + L-Methionine => H2O + L-methionine-R-sulfoxide  (cytosol)
   Genes: none (spontaneous)

11. L-methionine-R-sulfoxide reductase, EC 1.8.4.14
   L-methionine-R-sulfoxide + Reduced thioredoxin => H2O + L-Methionine + Oxidized thioredoxin  (cytosol)
   Genes: WP_041644175.1

12. Homoserine O-succinyltransferase, EC 2.3.1.46
   L-Homoserine + Succinyl-CoA => CoA + O-Succinyl-L-homoserine  (cytosol)

13. O-succinylhomoserine lyase (L-cysteine), EC 2.5.1.48
   L-Cysteine + O-Succinyl-L-homoserine => L-Cystathionine + H+ + Succinate  (cytosol)
   Genes: WP_013781008.1

14. Cystathionine b-lyase, EC 4.4.1.8
   L-Cystathionine + H2O => L-Homocysteine + Ammonium + Pyruvate  (cytosol)

15. O-succinylhomoserine lyase (H2S), EC 2.5.1.48
   Hydrogen sulfide + O-Succinyl-L-homoserine => H+ + L-Homocysteine + Succinate  (cytosol)
   Genes: WP_013781008.1

Genes: WP_013779976.1, WP_013781008.1, WP_013781009.1, WP_013781437.1, WP_013781010.1, WP_013780287.1, WP_013780713.1, WP_041644175.1